Acarbose and validamycin biosynthesis - Ralstonia pickettii DTP0602
KEGG pathway rpj00525
Organism: Ralstonia pickettii DTP0602 (Prokaryotes > Bacteria > Betaproteobacteria > Ralstonia)
Derived from the reference map by orthology, which does not show that the pathway is active here.
Class: Metabolism > Biosynthesis of other secondary metabolites

[Reactions]
  D-Glucose 1-phosphate => dTDP-glucose. dTTP + D-Glucose 1-phosphate <=> Diphosphate + dTDP-glucose (R02328, EC 2.7.7.24). Catalysed by glucose-1-phosphate thymidylyltransferase: N234_16675.
  dTDP-glucose => dTDP-4-oxo-6-deoxy-D-glucose. dTDP-glucose <=> dTDP-4-oxo-6-deoxy-D-glucose + H2O (R06513, EC 4.2.1.46). Catalysed by dTDP-glucose 4,6-dehydratase: N234_16685.

[Compounds on the reference map, across all species]
D-Glucose 1-phosphate; dTDP-glucose; dTDP-4-amino-4,6-dideoxy-D-glucose; Acarbose; dTDP-4-oxo-6-deoxy-D-glucose; Validamycin A; 2-epi-5-epi-Valiolone; 2-epi-5-epi-Valiolone 7-phosphate; 5-epi-Valiolone 7-phosphate; 5-epi-Valiolone; 2-Keto-5-epi-valiolone; Valienone; Valienone 7-phosphate; Salbostatin; Cetoniacytone A; Validoxylamine A; alpha-D-Sedoheptulopyranose 7-phosphate; Acarbose 7IV-phosphate; 5-epi-Valiolol 7-phosphate; 1-epi-Valienol 7-phosphate; 1,7-Diphospho-1-epi-valienol; NDP-1-epi-valienol 7-phosphate; dTDP-acarviose-7-phosphate; 1-epi-Valienol 1-phosphate; NDP-1-epi-valienol; Salbostatin 6'-phosphate; Validamine 7-phosphate; Validone 7-phosphate; Validoxylamine A 7'-phosphate; 2-Amino-5-epi-valiolone; 2-Aminovalienone; Cetoniacytone B; Validamycin B; Valienol 1-phosphate; GDP-valienol; Valienol 7-phosphate

[Related pathways]
  Pentose phosphate pathway; Amino sugar and nucleotide sugar metabolism
